# Monobactam biosynthesis - Terriglobus saanensis
KEGG pathway tsa00261
Organism: Terriglobus saanensis (Prokaryotes > Bacteria > Acidobacteriota > Terriglobus)
The steps and any description are KEGG's general ones. This genome's genes are matched to them by orthology.
Class: Metabolism > Biosynthesis of other secondary metabolites

Reactions:
  L-Aspartate => 4-Phospho-L-aspartate. ATP + L-Aspartate <=> ADP + 4-Phospho-L-aspartate (R00480, EC 2.7.2.4). Catalysed by aspartate kinase: AciPR4_0859.
  Sulfate => Adenylyl sulfate. ATP + Sulfate <=> Diphosphate + Adenylyl sulfate (R00529, EC 2.7.7.4). Catalysed by sulfate adenylyltransferase subunit 1: AciPR4_3639; sulfate adenylyltransferase subunit 2: AciPR4_3638.
  Pyruvate + L-Aspartate 4-semialdehyde => (2S,4S)-4-Hydroxy-2,3,4,5-tetrahydrodipicolinate. L-Aspartate 4-semialdehyde + Pyruvate <=> (2S,4S)-4-Hydroxy-2,3,4,5-tetrahydrodipicolinate + H2O (R10147, EC 4.3.3.7). Catalysed by 4-hydroxy-tetrahydrodipicolinate synthase: AciPR4_0853.
  (2S,4S)-4-Hydroxy-2,3,4,5-tetrahydrodipicolinate => 2,3,4,5-Tetrahydrodipicolinate. 2,3,4,5-Tetrahydrodipicolinate + NAD+ + H2O <=> (2S,4S)-4-Hydroxy-2,3,4,5-tetrahydrodipicolinate + NADH + H+ (R04198, EC 1.17.1.8). Catalysed by 4-hydroxy-tetrahydrodipicolinate reductase: AciPR4_0858.
  (2S,4S)-4-Hydroxy-2,3,4,5-tetrahydrodipicolinate => 2,3,4,5-Tetrahydrodipicolinate. 2,3,4,5-Tetrahydrodipicolinate + NADP+ + H2O <=> (2S,4S)-4-Hydroxy-2,3,4,5-tetrahydrodipicolinate + NADPH + H+ (R04199, EC 1.17.1.8). Catalysed by 4-hydroxy-tetrahydrodipicolinate reductase: AciPR4_0858.

Other genes on the map:
  AciPR4_0860: aspartate-semialdehyde dehydrogenase [K00133; EC 1.2.1.11]
  AciPR4_0946: Semialdehyde dehydrogenase NAD - binding protein [K00133; EC 1.2.1.11]
